Clusters of the STRING functional association network
Organism: Wallemia ichthyophaga EXF-994
Each line gives the genes, then the name.

J056_003198, J056_000678, J056_000677, J056_002719, J056_001070, J056_001011, J056_000473, J056_001012, J056_002725, J056_004855, J056_003874, J056_004079, J056_001170, J056_003793, J056_003381, J056_003390, J056_003094, J056_002951, J056_000219 -> Nucleosome, and Set1C/COMPASS complex
J056_000678, J056_000677, J056_002719, J056_001011, J056_001012, J056_002725, J056_004855, J056_003874, J056_004079, J056_003381, J056_003390, J056_003094, J056_002951, J056_000219 -> Nucleosome, and Set1C/COMPASS complex
J056_002719, J056_002725, J056_003381, J056_003094, J056_000219 -> Set1C/COMPASS complex
J056_000678, J056_000677, J056_001011, J056_001012, J056_003390 -> Nucleosome
J056_001869, J056_001747, J056_001040, J056_001871, J056_001680 -> Histone H3, and Histone H3-methyl-lysine-36 demethylase activity
J056_002541, J056_001693, J056_001822, J056_002605, J056_003716 -> Histone-lysine N-methyltransferase activity
J056_001593, J056_003827, J056_002253, J056_000012, J056_000330 -> DNA replication-dependent chromatin assembly, and Lipid particle organization
J056_001599, J056_001109, J056_004421, J056_003945, J056_001675, J056_004512, J056_002178, J056_000390, J056_000091, J056_000062, J056_000106 -> SWI/SNF superfamily-type complex
J056_001599, J056_001109, J056_001675, J056_004512, J056_000106 -> Remodelling complex subunit Rsc/polybromo, and SWI/SNF complex
J056_003237, J056_003249, J056_003538, J056_002825, J056_002828, J056_002831, J056_002644, J056_002601, J056_002428, J056_001697, J056_001684, J056_001364, J056_001389, J056_001244, J056_000991, J056_000912, J056_000791, J056_000479, J056_000798, J056_000575, J056_004730, J056_004836, J056_002600, J056_002496, J056_004173, J056_004241, J056_003845, J056_004351, J056_004366, J056_003904, J056_001685, J056_003946, J056_004015, J056_003550, J056_003565, J056_001215, J056_001295, J056_000869, J056_000774, J056_003356, J056_004562, J056_003036, J056_004272, J056_003035, J056_002913, J056_002962, J056_002095, J056_002140, J056_003737, J056_003792, J056_000384, J056_000412, J056_000042, J056_003253, J056_003318, J056_002094, J056_002229 -> Mixed, incl. Zinc finger C2H2 superfamily, and Wax synthase
J056_003237, J056_003249, J056_003538, J056_002825, J056_002828, J056_002831, J056_002601, J056_002428, J056_001697, J056_001684, J056_001364, J056_001389, J056_001244, J056_000991, J056_000912, J056_000791, J056_000479, J056_000575, J056_004730, J056_004836, J056_002600, J056_004173, J056_004241, J056_003845, J056_004366, J056_003904, J056_001685, J056_003946, J056_004015, J056_003550, J056_003565, J056_001215, J056_001295, J056_000774, J056_003356, J056_004562, J056_003036, J056_004272, J056_003035, J056_002913, J056_002962, J056_002095, J056_002140, J056_003737, J056_003792, J056_000384, J056_000412, J056_000042, J056_003253, J056_003318, J056_002094, J056_002229 -> Mixed, incl. Zinc finger C2H2 superfamily, and Wax synthase
J056_003237, J056_003249, J056_003538, J056_002825, J056_002828, J056_002601, J056_002428, J056_001684, J056_001364, J056_000991, J056_000912, J056_000791, J056_000479, J056_000575, J056_004730, J056_004836, J056_002600, J056_004241, J056_004366, J056_003904, J056_001685, J056_003946, J056_004015, J056_003550, J056_003565, J056_001215, J056_001295, J056_000774, J056_003356, J056_004562, J056_003035, J056_002962, J056_002140, J056_003737, J056_003792, J056_000412, J056_000042, J056_003253, J056_002094 -> Mixed, incl. Zinc finger C2H2 superfamily, and Wax synthase
J056_003249, J056_003538, J056_002825, J056_002828, J056_002601, J056_002428, J056_001684, J056_001364, J056_000912, J056_000791, J056_000479, J056_004730, J056_002600, J056_004241, J056_004366, J056_003904, J056_001685, J056_003946, J056_004015, J056_003550, J056_003565, J056_001215, J056_001295, J056_004562, J056_003035, J056_002962, J056_002140, J056_003737, J056_003792, J056_000412, J056_000042, J056_003253, J056_002094 -> Mixed, incl. Zinc finger C2H2 superfamily, and Wax synthase
J056_003538, J056_002601, J056_002428, J056_001684, J056_001364, J056_000912, J056_000791, J056_000479, J056_004730, J056_002600, J056_004241, J056_004366, J056_003904, J056_001685, J056_003946, J056_004015, J056_003550, J056_003565, J056_001215, J056_004562, J056_003035, J056_002962, J056_002140, J056_000412, J056_000042, J056_003253, J056_002094 -> Mixed, incl. Zinc finger C2H2 superfamily, and Wax synthase
J056_002428, J056_001684, J056_001364, J056_000912, J056_000479, J056_004241, J056_003904, J056_001685, J056_003946, J056_003565, J056_001215, J056_003035, J056_002962, J056_002140, J056_003253, J056_002094 -> Mixed, incl. Zinc finger C2H2 superfamily, and SUR7/PalI family
J056_002428, J056_001684, J056_001364, J056_000912, J056_000479, J056_004241, J056_003946, J056_003565, J056_002140, J056_003253, J056_002094 -> Mostly uncharacterized, incl. SUR7/PalI family, and Calcium channel activity
J056_002428, J056_000479, J056_004241, J056_003565, J056_002094 -> Mixed, incl. Calcium channel activity, and Cell wall biogenesis
J056_003538, J056_000791, J056_002600, J056_003550, J056_000412, J056_000042 -> Mixed, incl. Wax synthase, and Fungal specific transcription factor domain
J056_002831, J056_001697, J056_001389, J056_001244, J056_004173, J056_003845, J056_004272, J056_002913, J056_002095, J056_003318, J056_002229 -> Mostly uncharacterized, incl. Thiaminase-2/PQQC, and Protein of unknown function DUF4112
J056_001697, J056_003845, J056_004272, J056_002095, J056_002229 -> Mixed, incl. Thiaminase-2/PQQC, and p53-like transcription factor, DNA-binding domain superfamily
J056_002644, J056_000798, J056_002496, J056_004351, J056_000869 -> Nitronate monooxygenase, and Regulator of chromosome condensation (RCC1) repeat
J056_002879, J056_002807, J056_001349, J056_003496, J056_002965, J056_002108, J056_000383 -> Mixed, incl. NAD(P)H-binding , and Cutinase/acetylxylan esterase
J056_002766, J056_001046, J056_004710, J056_002827, J056_001522, J056_001572, J056_003638, J056_000754, J056_004337, J056_002105, J056_000019, J056_003358 -> Mixed, incl. Fork head domain, and Conidium formation
J056_004710, J056_002827, J056_001522, J056_001572, J056_004337, J056_000019 -> Mixed, incl. Conidium formation, and Fork head domain
J056_003811, J056_002857, J056_002770, J056_002649, J056_002439, J056_002514, J056_002438, J056_002343, J056_002348, J056_002435, J056_001776, J056_001584, J056_001441, J056_000688, J056_000522, J056_000623, J056_004681, J056_002803, J056_002676, J056_004440, J056_004586, J056_004315, J056_004256, J056_004296, J056_004353, J056_003850, J056_004346, J056_003990, J056_004038, J056_004056, J056_003689, J056_001300, J056_000964, J056_003361, J056_003307, J056_003362, J056_004482, J056_003170, J056_003967, J056_002220, J056_000392, J056_000001, J056_000008, J056_000026, J056_000086, J056_003113, J056_002219, J056_000073, J056_000205 -> Mixed, incl. GMC oxidoreductase, and Ankyrin repeat
J056_003811, J056_002857, J056_002770, J056_002439, J056_002514, J056_002343, J056_002435, J056_001584, J056_001441, J056_000688, J056_000522, J056_000623, J056_004681, J056_002803, J056_002676, J056_004315, J056_004256, J056_004296, J056_003850, J056_004346, J056_004056, J056_003689, J056_001300, J056_003361, J056_003307, J056_003362, J056_004482, J056_003967, J056_002220, J056_000392, J056_000001, J056_000008, J056_000086, J056_003113, J056_002219, J056_000073, J056_000205 -> Mixed, incl. GMC oxidoreductase, and Yeast cell wall synthesis Kre9/Knh1
J056_002857, J056_002770, J056_002439, J056_002514, J056_002343, J056_002435, J056_001584, J056_000688, J056_002803, J056_004296, J056_004346, J056_003689, J056_001300, J056_003307, J056_003362, J056_004482, J056_003967, J056_002220, J056_000392, J056_000008, J056_000086, J056_003113, J056_002219, J056_000205 -> Mixed, incl. GMC oxidoreductase, and Steroid catabolic process
J056_002857, J056_002770, J056_002439, J056_002435, J056_000688, J056_002803, J056_001300, J056_003307, J056_003362, J056_000008, J056_003113, J056_000205 -> Mixed, incl. GMC oxidoreductase, and Yeast cell wall synthesis Kre9/Knh1
J056_002857, J056_002770, J056_002439, J056_001300, J056_003307, J056_003362, J056_003113 -> Mixed, incl. GMC oxidoreductase, and Yeast cell wall synthesis Kre9/Knh1
J056_001192, J056_002410, J056_004005, J056_000601, J056_000414, J056_000174 -> Mixed, incl. Josephin domain DUBs, and Ribosomal protein S8e
J056_002435, J056_000688, J056_002803, J056_000008, J056_000205 -> GMC oxidoreductase, and Cupin 1
J056_002514, J056_002343, J056_001584, J056_004296, J056_004346, J056_003689, J056_002220, J056_000392, J056_000086, J056_002219 -> Mixed, incl. Steroid catabolic process, and Alkaline phosphatase activity
J056_002514, J056_002343, J056_000392, J056_000086, J056_002219 -> Mixed, incl. Steroid catabolic process, and ARF-like small GTPases
J056_003811, J056_001441, J056_000623, J056_004315, J056_004256, J056_003850, J056_000073 -> Mixed, incl. STAS domain, and RNase H
J056_002348, J056_001776, J056_004586, J056_000964, J056_003170, J056_000026 -> Mixed, incl. Formin, GTPase-binding domain, and Zinc finger
J056_002844, J056_001435, J056_004840, J056_004549, J056_004154, J056_003860, J056_004034, J056_003763, J056_001185, J056_004688, J056_002919, J056_002125, J056_000141, J056_000340, J056_000289 -> Mixed, incl. NAD-dependent histone deacetylase activity, and Protein-tyrosine phosphatase-like
J056_002844, J056_001435, J056_004549, J056_004154, J056_004034, J056_004688, J056_000141 -> Mixed, incl. NAD-dependent histone deacetylase activity, and tRNA (guanine-N2-)-methyltransferase activity
J056_003860, J056_003763, J056_001185, J056_002919, J056_002125, J056_000289 -> Mixed, incl. Cell motility, and MAP kinase phosphatase activity
J056_004371, J056_003219, J056_002682, J056_001608, J056_000890, J056_001896, J056_003709, J056_001200, J056_000764, J056_003430, J056_000571, J056_003521, J056_004507, J056_003004, J056_003081, J056_002912, J056_002012, J056_003677, J056_002207, J056_003752, J056_002153, J056_000161 -> Mixed, incl. Translesion synthesis by POLK, and Kinetochore assembly
J056_004371, J056_003219, J056_001608, J056_001896, J056_003709, J056_000764, J056_003430, J056_003521, J056_004507, J056_003081, J056_002012, J056_003677, J056_002207, J056_003752, J056_002153, J056_000161 -> Mixed, incl. Translesion synthesis by POLK, and Kinetochore assembly
